# Neutrophil extracellular trap formation - Miniopterus natalensis (Natal long-fingered bat)
KEGG pathway mna04613
Organism: Miniopterus natalensis (Natal long-fingered bat) (Eukaryotes > Animals > Mammals > Chiroptera)
Genes are placed on KEGG's reference pathway by orthology. The organism may not use every step.
Class: Organismal Systems > Immune system

Interactions and regulation (reference wiring, genes placed by orthology):
- Key: -> activation, -| inhibition, => induced expression, =| repressed expression, --- binding, -+- dissociation, ..> indirect effect, -/- lost interaction, ... state change.
- FCGR3B -> SYK
- SYK -> MAP3K7
- MAP3K7 -> MAP2K1/MAP2K2 (phosphorylation)
- MAP2K1/MAP2K2 -> MAPK1/MAPK3 (phosphorylation)
- MAPK1/MAPK3 -> the complex of CYBB + CYBA + NCF1 + NCF2 + RAC1/RAC2 + NCF4 (indirect effect)
- the complex of CYBB + CYBA + NCF1 + NCF2 + RAC1/RAC2 + NCF4 -> Hydrogen peroxide/Superoxide
- Hydrogen peroxide/Superoxide -> ELANE (indirect effect)
- ELANE ... ELANE
- RAF1 -> MAP2K1/MAP2K2 (phosphorylation)
- TLR7/TLR8 -> the complex of CYBB + CYBA + NCF1 + NCF2 + RAC1/RAC2 + NCF4 (indirect effect)
- 12-O-Tetradecanoylphorbol 13-acetate -> PRKCA/PRKCB/PRKCG (indirect effect)
- PRKCA/PRKCB/PRKCG -> ATG7
- PRKCA/PRKCB/PRKCG -> the complex of CYBB + CYBA + NCF1 + NCF2 + RAC1/RAC2 + NCF4 (indirect effect)
- SRC -> FCGR1A; 107535118 [FCGR2A]; ITGAM/ITGB2; ITGAL/ITGB2; CLEC7A; ITGAM; CR1; C5AR1
- 107535118 [FCGR2A] --- SYK
- SYK -> PLCB4 group (PLCB4, PLCB1, PLCB3, PLCB2, PLCG1, PLCG2); PIK3CB group (PIK3CB, PIK3CD, PIK3CA, PIK3R3, PIK3R1, PIK3R2)
- SYK -> MAPK1/MAPK3 (indirect effect)
- PLCB4 group -> Diacylglycerol; D-myo-Inositol 1,4,5-trisphosphate
- Diacylglycerol -> PRKCA/PRKCB/PRKCG
- PIK3CB group -> Phosphatidylinositol-3,4,5-trisphosphate
- Phosphatidylinositol-3,4,5-trisphosphate -> AKT3/AKT2/AKT1; NFKB1/RELA
- AKT3/AKT2/AKT1 -> MTOR (indirect effect)
- MTOR -> ATG7 (indirect effect)
- CLEC7A --- SYK
- ITGAL/ITGB2 --- SYK
- ITGAM/ITGB2 --- SYK
- C5AR1 --- SYK
- C5AR1 -> Calcium cation (indirect effect)
- Calcium cation -> PADI4 (indirect effect)
- PADI4 ... PADI4
- CR1 --- SYK
- CR1 -> Calcium cation (indirect effect)
- ITGAM --- SYK
- ITGAM -> Calcium cation (indirect effect)
- VDAC1 group (VDAC1, VDAC2, VDAC3, SLC25A5, SLC25A31, SLC25A4, SLC25A6, PPIF, 107542290 [SLC25A4S]) -> Hydrogen peroxide/Superoxide (indirect effect)
- MPO ... MPO
- beta-D-Glucan -> ITGAM/ITGB2; ITGAL/ITGB2
- beta-D-Glucan -> CLEC7A
- Mannan -> ITGAM/ITGB2; ITGAL/ITGB2
- Formylmethionyl-leucyl-phenylalanine methyl ester -> FPR2
- FPR2 -> PLCB4 group; PIK3CB group (indirect effect)
- C3 -> ITGAM
- C3 -> CR1
- C5 -> C5AR1
- Lipopolysaccharide -> TLR2; TLR4
- TLR4 -> MAPK12 group (MAPK12, MAPK11, MAPK13, MAPK14) (indirect effect)
- TLR2 -> MAPK1/MAPK3 (indirect effect)
- the complex of ITGA2B + ITGB3 --- FGA/FGB/FGG
- FGA/FGB/FGG --- ITGAM/ITGB2
- HMGB1 -> TLR2; TLR4
- VWF --- ITGAM/ITGB2
- 107532382 [CASP4] -> GSDMD
- SELP -> SELPLG
- HMGB1 -> AGER
- CASP1 -> GSDMD

Genes:
- PIK3CB (107532628): phosphatidylinositol 4,5-bisphosphate 3-kinase catalytic subunit beta isoform isoform X1 [K00922; EC 2.7.1.153]
- PIK3CD (107538463): phosphatidylinositol 4,5-bisphosphate 3-kinase catalytic subunit delta isoform [K00922; EC 2.7.1.153]
- PIK3CA (107541106): phosphatidylinositol 4,5-bisphosphate 3-kinase catalytic subunit alpha isoform [K00922; EC 2.7.1.153]
- PLCG1 (107542131): 1-phosphatidylinositol 4,5-bisphosphate phosphodiesterase gamma-1 [K01116; EC 3.1.4.11]
- 107544834: cathepsin G-like [K01319; EC 3.4.21.20]
- 107544837: cathepsin G-like [K01319; EC 3.4.21.20]
- 107545395: LOW QUALITY PROTEIN: cathepsin G-like [K01319; EC 3.4.21.20]
- ELANE (107538546): neutrophil elastase [K01327; EC 3.4.21.37]
- CASP1 (107532340): caspase-1-like [K01370; EC 3.4.22.36]
- NFKB1 (107545508): nuclear factor NF-kappa-B p105 subunit isoform X1 [K02580]
- PIK3R3 (107526728): phosphatidylinositol 3-kinase regulatory subunit gamma [K02649]
- PIK3R1 (107529317): phosphatidylinositol 3-kinase regulatory subunit alpha isoform X1 [K02649]
- PIK3R2 (107535325): phosphatidylinositol 3-kinase regulatory subunit beta [K02649]
- PRKCA (107538300): protein kinase C alpha type [K02677; EC 2.7.11.13]
- VWF (107544091): von Willebrand factor [K03900]
- FGA (107525606): fibrinogen alpha chain [K03903]
- FGB (107525621): fibrinogen beta chain isoform X1 [K03904]
- FGG (107525605): fibrinogen gamma chain [K03905]
- C3 (107525753): complement C3 [K03990]
- C5 (107537619): complement C5 [K03994]
- C5AR1 (107540051): C5a anaphylatoxin chemotactic receptor 1 [K04010]
- CR1 (107543130): complement receptor type 1 [K04011]
- FPR2 (107540465): N-formyl peptide receptor 2-like [K04173]
- RAF1 (107534729): RAF proto-oncogene serine/threonine-protein kinase [K04366; EC 2.7.11.1]
- MAP2K1 (107533801): dual specificity mitogen-activated protein kinase kinase 1 [K04368; EC 2.7.12.2]
- MAP2K2 (107525695): dual specificity mitogen-activated protein kinase kinase 2 [K04369; EC 2.7.12.2]
- MAPK1 (107530451): mitogen-activated protein kinase 1 [K04371; EC 2.7.11.24]
- MAPK3 (107541504): LOW QUALITY PROTEIN: mitogen-activated protein kinase 3 [K04371; EC 2.7.11.24]
- RAC1 (107537599): LOW QUALITY PROTEIN: ras-related C3 botulinum toxin substrate 1 [K04392]
- 107532382: caspase-13-like [K04394; EC 3.4.22.57, 3.4.22.64]
- MAP3K7 (107533446): mitogen-activated protein kinase kinase kinase 7 isoform X1 [K04427; EC 2.7.11.25]
- MAPK12 (107536041): mitogen-activated protein kinase 12 [K04441; EC 2.7.11.24]
- MAPK11 (107536051): mitogen-activated protein kinase 11 [K04441; EC 2.7.11.24]
- MAPK13 (107545565): mitogen-activated protein kinase 13 [K04441; EC 2.7.11.24]
- MAPK14 (107545613): mitogen-activated protein kinase 14 isoform X1 [K04441; EC 2.7.11.24]
- AKT3 (107528331): RAC-gamma serine/threonine-protein kinase isoform X1 [K04456; EC 2.7.11.1]
- AKT2 (107534199): RAC-beta serine/threonine-protein kinase isoform X1 [K04456; EC 2.7.11.1]
- AKT1 (107542383): RAC-alpha serine/threonine-protein kinase [K04456; EC 2.7.11.1]
- RELA (107533544): transcription factor p65 [K04735]
- CLCN3 (107527522): chloride channel 3/4/5 [K05012]
- CLCN4 (107536023): chloride channel 3/4/5 [K05012]
- CLCN5 (107541461): chloride channel 3/4/5 [K05012]
- TLR7 (107539214): toll-like receptor 7 [K05404]
- ACTB (107537600): actin, cytoplasmic 1 [K05692]
- ACTG1 (107539076): actin, cytoplasmic 2 [K05692]
- SRC (107542143): proto-oncogene tyrosine-protein kinase Src [K05704; EC 2.7.10.2]
- ITGAL (107541988): integrin alpha-L [K05718]
- SYK (107529171): tyrosine-protein kinase SYK isoform X1 [K05855; EC 2.7.10.2]
- PLCB4 (107536366): 1-phosphatidylinositol 4,5-bisphosphate phosphodiesterase beta-4 isoform X1 [K05858; EC 3.1.4.11]
- PLCB1 (107536369): 1-phosphatidylinositol 4,5-bisphosphate phosphodiesterase beta-1 [K05858; EC 3.1.4.11]
- PLCB3 (107539797): 1-phosphatidylinositol 4,5-bisphosphate phosphodiesterase beta-3 [K05858; EC 3.1.4.11]
- PLCB2 (107542967): 1-phosphatidylinositol 4,5-bisphosphate phosphodiesterase beta-2 [K05858; EC 3.1.4.11]
- PLCG2 (107524904): 1-phosphatidylinositol 4,5-bisphosphate phosphodiesterase gamma-2 [K05859; EC 3.1.4.11]
- VDAC1 (107525398): voltage-dependent anion-selective channel protein 1 [K05862]
- SLC25A5 (107529320): ADP/ATP translocase 2 [K05863]
- SLC25A31 (107529763): ADP/ATP translocase 4 [K05863]
- SLC25A4 (107535760): ADP/ATP translocase 1 [K05863]
- 107542290: ADP\/ATP translocase 3-like [K05863]
- SLC25A6 (107543961): ADP\/ATP translocase 3 [K05863]
- HDAC2 (107540705): histone deacetylase 2 [K06067; EC 3.5.1.98]
- HDAC1 (107540819): histone deacetylase 1 [K06067; EC 3.5.1.98]
- GP1BA (107528064): platelet glycoprotein Ib alpha chain [K06261]
- ITGAM (107540812): integrin alpha-M [K06461]
- FCGR3B (107535119): low affinity immunoglobulin gamma Fc receptor III [K06463]
- ITGB2 (107543669): integrin beta-2 [K06464]
- 107535118: low affinity immunoglobulin gamma Fc receptor II-a [K06472]
- ITGA2B (107528854): integrin alpha-IIb [K06476]
- ITGB3 (107530883): integrin beta-3 [K06493]
- SELP (107529070): P-selectin [K06496]
- FCGR1A (107545392): high affinity immunoglobulin gamma Fc receptor I [K06498]
- SELPLG (107533858): P-selectin glycoprotein ligand 1 [K06544]
- MTOR (107540994): serine/threonine-protein kinase mTOR [K07203; EC 2.7.11.1]
- RAC2 (107545262): ras-related C3 botulinum toxin substrate 2 [K07860]
- CYBA (107525738): LOW QUALITY PROTEIN: cytochrome b-245 light chain [K08009]
- NCF2 (107546280): neutrophil cytosolic factor 2 [K08010]
- NCF1 (107546691): neutrophil cytosol factor 1 [K08011]
- NCF4 (107545329): neutrophil cytosolic factor 4 [K08012]
- ATG7 (107534739): ubiquitin-like modifier-activating enzyme ATG7 [K08337]
- PPIF (107523868): peptidyl-prolyl cis-trans isomerase F, mitochondrial [K09565; EC 5.2.1.8]
- AQP9 (107533750): aquaporin-9 [K09877]
- CLEC7A (107544019): C-type lectin domain family 7 member A isoform X1 [K10074]
- TLR2 (107525584): toll-like receptor 2 [K10159]
- TLR4 (107537636): toll-like receptor 4 [K10160]
- TLR8 (107529490): toll-like receptor 8 [K10170]
- MPO (107535307): myeloperoxidase [K10789; EC 1.11.2.2]
- HMGB1 (107537540): high mobility group protein B1 [K10802]
- H2AJ (107525359): histone H2A.J [K11251]
- MACROH2A1 (107525378): core histone macro-H2A.1 isoform X1 [K11251]
- MACROH2A2 (107526028): core histone macro-H2A.2 [K11251]
- H2AX (107533095): histone H2AX [K11251]
- H2AC21 (107539109): histone H2A type 2-B [K11251]
- 107539110: histone H2A type 2-C [K11251]
- 107539686: histone H2A type 1-like [K11251]
- 107539698: histone H2A type 1 [K11251]
- 107539699: histone H2A type 1 [K11251]
- 107539700: histone H2A type 1 [K11251]
- 107539701: histone H2A type 1 [K11251]
- 107539703: histone H2A type 1 [K11251]
- 107539704: histone H2A type 1 [K11251]
- 107539721: histone H2A type 1-C [K11251]
- 107539722: histone H2A type 1-H-like [K11251]
- H2AB1 (107540217): histone H2A-Bbd type 2/3 [K11251]
- 107540218: histone H2A-Bbd type 2/3-like [K11251]
- H2AZ2 (107542050): histone H2A.V [K11251]
- 107542807: histone H2A type 1-like [K11251]
- 107542810: histone H2A type 1-like [K11251]
- 107542828: histone H2A type 1-H-like [K11251]
- 107542829: histone H2A type 1 [K11251]
- 107542830: histone H2A type 1 [K11251]
- 107542831: histone H2A type 1-H [K11251]
- 107545388: histone H2A type 2-A [K11251]
- H2AZ1 (107545494): histone H2A.Z [K11251]
- H2BK1 (107524928): late histone H2B.L4-like [K11252]
- 107537073: histone H2B.3-like [K11252]
- 107537075: histone H2B-like [K11252]
- 107537077: histone H2B.3-like [K11252]
- 107538244: histone H2B subacrosomal variant-like [K11252]
- 107539107: histone H2B type 2-E [K11252]
- 107539673: histone H2B type 1 [K11252]
- 107539705: histone H2B type 1 [K11252]
- 107539706: histone H2B type 1-M [K11252]
- 107539707: histone H2B type 1 [K11252]
- 107539708: histone H2B type 1 [K11252]
- 107539709: histone H2B type 1 [K11252]
- 107539710: histone H2B type 1 [K11252]
- 107539711: histone H2B type 1 [K11252]
- 107539712: histone H2B type 1 [K11252]
- 107539724: histone H2B type 1-A-like [K11252]
- 107539725: histone H2B type 1 isoform X1 [K11252]
- 107542832: histone H2B type 1 [K11252]
- 107542833: histone H2B type 1 [K11252]
- 107542834: histone H2B type 1-K [K11252]
- 107542835: histone H2B type 1-K [K11252]
- 107542836: histone H2B type 1 [K11252]
- 107542837: histone H2B type 1 [K11252]
- 107545389: histone H2B type 2-E [K11252]
- 107545391: histone H2B type 2-E [K11252]
- 107545393: histone H2B type 2-F [K11252]
- 107524437: histone H3.3C-like [K11253]
- 107535790: histone H3.3-like [K11253]
- H3-3B (107536632): histone H3.3 [K11253]
- 107539695: histone H3.1 isoform X1 [K11253]
- H3C1 (107539696): histone H3.1 [K11253]
- 107539697: histone H3.1 [K11253]
- 107539717: LOW QUALITY PROTEIN: uncharacterized protein LOC107539717 [K11253]
- 107542812: LOW QUALITY PROTEIN: uncharacterized protein LOC107542812 [K11253]
- 107542813: histone H3.1-like [K11253]
- H3-3A (107543630): histone H3.3 [K11253]
- 107545385: histone H3.1-like [K11253]
- 107545386: histone H3-like [K11253]
- 107539714: histone H4 [K11254]
- 107539715: histone H4 [K11254]
- 107539716: histone H4 [K11254]
- 107542838: histone H4 [K11254]
- H4C9 (107542839): histone H4 [K11254]
- 107545384: uncharacterized protein LOC107545384 [K11254]
- HAT1 (107530718): histone acetyltransferase type B catalytic subunit [K11303; EC 2.3.1.48]
- HDAC3 (107531511): histone deacetylase 3 [K11404; EC 3.5.1.98]
- HDAC8 (107540793): histone deacetylase 8 isoform X1 [K11405; EC 3.5.1.98]
- HDAC5 (107528897): histone deacetylase 5 isoform X1 [K11406; EC 3.5.1.98]
- HDAC4 (107530035): histone deacetylase 4 [K11406; EC 3.5.1.98]
- HDAC6 (107541374): histone deacetylase 6 isoform X1 [K11407; EC 3.5.1.98]
- HDAC7 (107528220): histone deacetylase 7 isoform X1 [K11408; EC 3.5.1.98]
- HDAC9 (107540282): histone deacetylase 9 isoform X1 [K11409; EC 3.5.1.98]
- HDAC11 (107539221): histone deacetylase 11 [K11418; EC 3.5.1.98]
- CAMP (107529421): cathelicidin antimicrobial peptide [K13916]
- VDAC2 (107545842): voltage-dependent anion-selective channel protein 2 [K15040]
- VDAC3 (107523910): voltage-dependent anion-selective channel protein 3 isoform X1 [K15041]
- HDAC10 (107536052): histone deacetylase 10 isoform X1 [K18671; EC 3.5.1.98]
- PRKCB (107544745): protein kinase C beta type [K19662; EC 2.7.11.13]
- PRKCG (107540426): protein kinase C gamma type [K19663; EC 2.7.11.13]
- AGER (107538992): receptor for advanced glycosylation end products [K19722]
- GSDMD (107542742): gasdermin-D [K20917]
- CYBB (107540071): cytochrome b-245 heavy chain [K21421; EC 1.-.-.-]
- PADI4 (107542184): protein-arginine deiminase type-4 [K24669; EC 3.5.3.15]
